One subsystem of EMBL GEMs Jannaschia aquimarina GSW M26, a genome-scale metabolic model of Jannaschia aquimarina GSW M26: 5 reactions and 2 genes.
The model file names no subsystems; reactions are grouped by the subsystem or pathway that their identifiers have in BiGG, VMH, KEGG or MetaCyc, so a group may be only a fragment of its pathway.

1. DCPDPS
   Farnesyl diphosphate + 7 Isopentenyl diphosphate -> 7 Diphosphate + (E,E,E,E,E,E,E,Z,Z) Decaprenyl diphosphate  (cytosol)

2. UDPDPS2
   Isopentenyl diphosphate + (E,E,E,E,E,E,E,Z,Z) Decaprenyl diphosphate -> Diphosphate + Undecaprenyl diphosphate  (cytosol)
   Genes: WP_043919058.1

3. Decaprenyl synthase, EC 2.5.1.91
   Farnesyl diphosphate + 7 Isopentenyl diphosphate -> 7 Diphosphate + All trans Decaprenyl diphosphate  (cytosol)
   Genes: WP_043919058.1

4. Undecaprenyl-diphosphate synthase
   Isopentenyl diphosphate + All trans Decaprenyl diphosphate -> Diphosphate + Undecaprenyl diphosphate  (cytosol)
   Genes: WP_043919058.1

5. 2C-methyl-D-erythritol 2,4 cyclodiphosphate dehydratase
   2-C-methyl-D-erythritol 2,4-cyclodiphosphate + H+ -> 1-hydroxy-2-methyl-2-(E)-butenyl 4-diphosphate + H2O  (cytosol)
   Genes: WP_043920396.1

Subsystem: Polyprenyl Metabolism